Organism: Ignavibacteriales bacterium, genome GCA_015709675.1 (Other_Bacteria); 9 of 18 orthologous groups of one pathway present.

- GpsA, Glycerol-3-phosphate dehydrogenase (COG0240; EC 1.1.1.94): HRU80_04575 (QOJ28188.1, 331 aa)
  (1) sn-glycerol 3-phosphate + NAD(+) = dihydroxyacetone phosphate + NADH + H(+). (2) sn-glycerol 3-phosphate + NADP(+) = dihydroxyacetone phosphate + NADPH + H(+)
- LldD, Isopentenyl-diphosphate delta-isomerase (COG1304; EC 5.3.3.2): HRU80_08735 (QOJ28960.1, 347 aa), HRU80_13680 (QOJ29863.1, 338 aa)
  isopentenyl diphosphate = dimethylallyl diphosphate
- Dxr, 1-deoxy-D-xylulose 5-phosphate reductoisomerase (COG0743; EC 1.1.1.267): HRU80_01810 (QOJ27666.1, 380 aa)
  2-C-methyl-D-erythritol 4-phosphate + NADP(+) = 1-deoxy-D-xylulose 5-phosphate + NADPH + H(+)
- IspA, Geranylgeranyl pyrophosphate synthase (COG0142; EC 2.5.1.10): HRU80_08530 (QOJ30496.1, 299 aa), HRU80_08740 (QOJ28961.1, 325 aa)
  isopentenyl diphosphate + (2E)-geranyl diphosphate = (2E,6E)-farnesyl diphosphate + diphosphate
- IspD, 2-C-methyl-D-erythritol 4-phosphate cytidylyltransferase (COG1211; EC 2.7.7.60): HRU80_16000 (QOJ30292.1, 226 aa)
  2-C-methyl-D-erythritol 4-phosphate + CTP + H(+) = 4-CDP-2-C-methyl-D-erythritol + diphosphate
- IspE, 4-diphosphocytidyl-2-C-methyl-D-erythritol 2-phosphate synthase (COG1947; EC 2.7.1.148): HRU80_12725 (QOJ30551.1, 276 aa)
  4-CDP-2-C-methyl-D-erythritol + ATP = 4-CDP-2-C-methyl-D-erythritol 2-phosphate + ADP + H(+)
- IspF, 2-C-methyl-D-erythritol 2,4-cyclodiphosphate synthase (COG0245; EC 4.6.1.12): HRU80_05990 (QOJ30475.1, 158 aa)
  4-CDP-2-C-methyl-D-erythritol 2-phosphate = 2-C-methyl-D-erythritol 2,4-cyclic diphosphate + CMP
- IspG, 4-hydroxy-3-methylbut-2-enyl diphosphate synthase IspG/GcpE (COG0821; EC 1.17.7.1;EC 1.17.7.3): HRU80_04940 (QOJ28255.1, 651 aa)
  (2E)-4-hydroxy-3-methylbut-2-enyl diphosphate + 2 oxidized [2Fe-2S]-[ferredoxin] + H2O = 2-C-methyl-D-erythritol 2,4-cyclic diphosphate + 2 reduced [2Fe-2S]-[ferredoxin] + H(+); (2E)-4-hydroxy-3-methylbut-2-enyl diphosphate + oxidized [flavodoxin] + H2O + 2 H(+) = 2-C-methyl-D-erythritol 2,4-cyclic diphosphate + reduced [flavodoxin]
- IspH, 4-Hydroxy-3-methylbut-2-enyl diphosphate reductase IspH (COG0761; EC 1.17.7.4): HRU80_12450 (QOJ30546.1, 298 aa)
  (1) isopentenyl diphosphate + 2 oxidized [2Fe-2S]-[ferredoxin] + H2O = (2E)-4-hydroxy-3-methylbut-2-enyl diphosphate + 2 reduced [2Fe-2S]-[ferredoxin] + 2 H(+). (2) dimethylallyl diphosphate + 2 oxidized [2Fe-2S]-[ferredoxin] + H2O = (2E)-4-hydroxy-3-methylbut-2-enyl diphosphate + 2 reduced [2Fe-2S]-[ferredoxin] + 2 H(+)
Not found in this genome: GlpA (COG0578), DAK1 (COG2376), GldA (COG0371), PksG (COG3425), HMG1 (COG1257), ERG12 (COG1577), ERG8 (COG3890), MVD1 (COG3407), Idi (COG1443)

Pathway or system: Isoprenoid biosynthesis.
